Proteasomal Pup-dependent pathway in Cellulomonas fimi ATCC 484

Class: Protein degradation. Proteins placed by automatic annotation (unreviewed entries).

Other members. Genes: pup (Celf_1791, F4GYD3), prcA (Celf_1793, F4GYD4), pafA (Celf_1794, F4GYD5)
